glysoja_014891 targets
Glycine soja, PlantRegMap

Method: promoter motif matches that lie in conserved elements or pass the FunTFBS conservation filter

Targets with a functional binding site (FunTFBS) (32):
glysoja_003184 glysoja_003667 glysoja_004412 glysoja_004438 glysoja_005038 glysoja_005463 glysoja_005963 glysoja_006455 glysoja_007526 glysoja_010591 glysoja_015584 glysoja_017457 glysoja_019965 glysoja_022682 glysoja_024531 glysoja_027797 glysoja_027800 glysoja_029101 glysoja_029907 glysoja_031122 glysoja_031199 glysoja_038721 glysoja_039788 glysoja_040160 glysoja_042067
glysoja_044514 glysoja_044748 glysoja_045002 glysoja_046996 glysoja_048916 glysoja_049151 glysoja_049780

Targets with a motif in a conserved element (156):
glysoja_000849, glysoja_001465, glysoja_001773, glysoja_002084, glysoja_002351, glysoja_002500, glysoja_002891, glysoja_003016, glysoja_003017, glysoja_003182, glysoja_003282, glysoja_003348, glysoja_003367, glysoja_004150, glysoja_005310, glysoja_005690, glysoja_006069, glysoja_006481, glysoja_006791, glysoja_006822, glysoja_006839, glysoja_007023, glysoja_008578, glysoja_009374, glysoja_009391,
glysoja_009515, glysoja_009891, glysoja_010247, glysoja_010540, glysoja_010791, glysoja_010924, glysoja_011043, glysoja_011046, glysoja_011056, glysoja_011387, glysoja_012475, glysoja_012519, glysoja_013859, glysoja_013952, glysoja_014762, glysoja_014775, glysoja_015473, glysoja_015980, glysoja_016093, glysoja_016106, glysoja_016323, glysoja_016418, glysoja_016670, glysoja_016772, glysoja_017039,
glysoja_017255, glysoja_017617, glysoja_017648, glysoja_018640, glysoja_019083, glysoja_019182, glysoja_019239, glysoja_019616, glysoja_019874, glysoja_020055, glysoja_020265, glysoja_020445, glysoja_020621, glysoja_021693, glysoja_022059, glysoja_022176, glysoja_022367, glysoja_023056, glysoja_023104, glysoja_023607, glysoja_023862, glysoja_024294, glysoja_024553, glysoja_024602, glysoja_024614,
glysoja_024941, glysoja_024943, glysoja_025268, glysoja_026118, glysoja_026959, glysoja_027111, glysoja_027302, glysoja_027402, glysoja_027446, glysoja_027930, glysoja_028222, glysoja_028655, glysoja_028999, glysoja_029353, glysoja_029655, glysoja_029696, glysoja_029873, glysoja_029876, glysoja_030191, glysoja_031117, glysoja_031304, glysoja_031331, glysoja_031507, glysoja_031612, glysoja_031906,
glysoja_032143, glysoja_032378, glysoja_032712, glysoja_034902, glysoja_035254, glysoja_035569, glysoja_035865, glysoja_036563, glysoja_036967, glysoja_037115, glysoja_037240, glysoja_037978, glysoja_038060, glysoja_038334, glysoja_038496, glysoja_038935, glysoja_038978, glysoja_039302, glysoja_039384, glysoja_040506, glysoja_041014, glysoja_041292, glysoja_041426, glysoja_041571, glysoja_041759,
glysoja_041771, glysoja_042027, glysoja_042342, glysoja_042406, glysoja_042408, glysoja_042573, glysoja_043134, glysoja_043210, glysoja_043634, glysoja_043761, glysoja_043791, glysoja_044390, glysoja_044537, glysoja_044707, glysoja_045104, glysoja_045410, glysoja_045585, glysoja_045626, glysoja_046197, glysoja_046353, glysoja_046635, glysoja_046733, glysoja_047133, glysoja_047153, glysoja_047213,
glysoja_048135, glysoja_048223, glysoja_048979, glysoja_049018, glysoja_050059, glysoja_050184
